Organism: Micromonospora endolithica. Proteins placed by automatic annotation (unreviewed entries).

Sub-pathway: UDP-N-acetyl-alpha-D-glucosamine from N-acetyl-alpha-D-glucosamine 1-phosphate
Step 1 of 1: UDP-N-acetylglucosamine diphosphorylase (EC 2.7.7.23); glucosamine-1-phosphate N-acetyltransferase (EC 2.3.1.157). Genes: glmU (D7223_21060, A0A3A9Z561)
  N-acetyl-alpha-D-glucosamine 1-phosphate + UTP + H(+) = UDP-N-acetyl-alpha-D-glucosamine + diphosphate [RHEA:13509]
  alpha-D-glucosamine 1-phosphate + acetyl-CoA = N-acetyl-alpha-D-glucosamine 1-phosphate + CoA + H(+) [RHEA:13725]

Pathway: UDP-N-acetyl-alpha-D-glucosamine biosynthesis (nucleotide-sugar biosynthesis) in Micromonospora endolithica.
